EMBL GEMs Psychroserpens mesophilus JCM 13413: Pyruvate metabolism
Organism: Psychroserpens mesophilus JCM 13413
6 reactions and 3 genes.
The model file names no subsystems; reactions are grouped by the subsystem or pathway that their identifiers have in BiGG, VMH, KEGG or MetaCyc, so a group may be only a fragment of its pathway.

reaction | equation | compartment | EC | gene rule | PMID
ACS: Acetyl-CoA synthetase | Acetate + ATP + CoA -> Acetyl-CoA + AMP + Diphosphate | cytosol | 6.2.1.1 | WP_040249434.1 | -
ALR3: Aldose reductase (acetol) | Acetol + H+ + NADPH -> (S)-Propane-1,2-diol + NADP+ | cytosol | - | - | -
LacR: Lactate racemase | L-Lactate <-> D-Lactate | cytosol | 5.1.2.1 | - | -
LDH_D: D-lactate dehydrogenase | D-Lactate + NAD+ <-> H+ + NADH + Pyruvate | cytosol | 1.1.1.28 | WP_040250183.1 | -
ALCD2ir: Alcohol dehydrogenase  reverse rxn  acetaldehyde   ethanol | Acetaldehyde + H+ + NADH -> Ethanol + NAD+ | cytosol | 1.1.1.71 | WP_084205951.1 | -
ALCD2x: Alcohol dehydrogenase (ethanol) | Ethanol + NAD+ <-> Acetaldehyde + H+ + NADH | cytosol | 1.1.1.71 | WP_084205951.1 | -